# Cytoskeleton organisation > microfilament network > actin organisation > regulator protein (SCAB)

Organism: Vaccinium macrocarpon
Source: MapMan bin assignment (PLAZA 5.0)

Genes assigned to this bin (3):
- vmacro04076
- vmacro07769
- vmacro04077

Identifier: 20.2.3.1
Parent bin: Cytoskeleton organisation > microfilament network > actin organisation
